# Phenylalanine metabolism - Rhizobium indicum
KEGG pathway rii00360
Organism: Rhizobium indicum (Prokaryotes > Bacteria > Alphaproteobacteria > Rhizobium)
Projected from a reference pathway through KEGG orthologs, so not all of it need apply to this organism.
Class: Metabolism > Amino acid metabolism

## Reactions
  trans-Cinnamate => cis-3-(3-Carboxyethenyl)-3,5-cyclohexadiene-1,2-diol. trans-Cinnamate + Oxygen + NADH + H+ <=> cis-3-(3-Carboxyethenyl)-3,5-cyclohexadiene-1,2-diol + NAD+ (R06783, EC 1.14.12.19). Catalysed by 3-phenylpropionate/trans-cinnamate dioxygenase ferredoxin reductase component: FFM53_002620, FFM53_005530, FFM53_030915, FFM53_032430; 3-phenylpropionate/trans-cinnamate dioxygenase ferredoxin component: FFM53_030920, FFM53_032425.
  5-Carboxy-2-pentenoyl-CoA => (3S)-3-Hydroxyadipyl-CoA. 5-Carboxy-2-pentenoyl-CoA + H2O <=> (3S)-3-Hydroxyadipyl-CoA (R06942, EC 4.2.1.17). Catalysed by enoyl-CoA hydratase: FFM53_011400.
  (3S)-3-Hydroxyadipyl-CoA => 3-Oxoadipyl-CoA. (3S)-3-Hydroxyadipyl-CoA + NAD+ <=> 3-Oxoadipyl-CoA + NADH + H+ (R06941, EC 1.1.1.157). Catalysed by 3-hydroxybutyryl-CoA dehydrogenase: FFM53_015445, FFM53_034535.
  Phenylpropanoate => cis-3-(Carboxy-ethyl)-3,5-cyclo-hexadiene-1,2-diol. Phenylpropanoate + Oxygen + NADH + H+ <=> cis-3-(Carboxy-ethyl)-3,5-cyclo-hexadiene-1,2-diol + NAD+ (R06782, EC 1.14.12.19). Catalysed by 3-phenylpropionate/trans-cinnamate dioxygenase ferredoxin reductase component: FFM53_002620, FFM53_005530, FFM53_030915, FFM53_032430; 3-phenylpropionate/trans-cinnamate dioxygenase ferredoxin component: FFM53_030920, FFM53_032425.
  Phenylpyruvate <=> L-Phenylalanine. L-Phenylalanine + 2-Oxoglutarate <=> Phenylpyruvate + L-Glutamate (R00694, EC 2.6.1.1, 2.6.1.9). Catalysed by aspartate aminotransferase: FFM53_019850, FFM53_024530, FFM53_027120, FFM53_036125; aspartate aminotransferase: FFM53_014665; histidinol-phosphate aminotransferase: FFM53_005615, FFM53_013845, FFM53_015360.
  D-Phenylalanine => Phenylpyruvate. D-Phenylalanine + H2O + Quinone <=> Phenylpyruvate + Ammonia + Hydroquinone (R01374, EC 1.4.5.1). Catalysed by D-amino-acid dehydrogenase: FFM53_024490.
  Phenylpyruvate => 2-Hydroxyphenylacetate. Phenylpyruvate + Oxygen <=> 2-Hydroxyphenylacetate + CO2 (R01372, EC 1.13.11.27). Catalysed by 4-hydroxyphenylpyruvate dioxygenase: hppD (FFM53_003505).
  D-Phenylalanine <=> Phenylpyruvate. D-Phenylalanine + 2-Oxoglutarate <=> Phenylpyruvate + D-Glutamate (R01582, EC 2.6.1.21). Catalysed by D-alanine transaminase: FFM53_002140.
  2-Phenylacetamide => Phenylacetic acid. 2-Phenylacetamide + H2O <=> Phenylacetic acid + Ammonia (R02540, EC 3.5.1.4). Catalysed by amidase: FFM53_034120.
  L-Phenylalanine => N-Acetyl-L-phenylalanine. Acetyl-CoA + L-Phenylalanine <=> CoA + N-Acetyl-L-phenylalanine (R00693, EC 2.3.1.53). Catalysed by L-phenylalanine/L-methionine N-acetyltransferase: FFM53_020945.
  L-Phenylalanine => 2-Phenylacetamide. L-Phenylalanine + Oxygen <=> 2-Phenylacetamide + CO2 (R00698, EC 1.11.1.21). Catalysed by catalase-peroxidase: katG (FFM53_024795).
  Phenethylamine <=> Phenylacetaldehyde. Phenethylamine + Oxygen + H2O <=> Phenylacetaldehyde + Ammonia + Hydrogen peroxide (R02613, EC 1.4.3.21, 1.4.3.4). Catalysed by monoamine oxidase: FFM53_030520; primary-amine oxidase: FFM53_022785.
  L-Phenylalanine => L-Tyrosine. Tetrahydrobiopterin + L-Phenylalanine + Oxygen <=> Dihydrobiopterin + L-Tyrosine + H2O (R01795, EC 1.14.16.1). Catalysed by phenylalanine-4-hydroxylase: FFM53_003520.
  Phenylethyl alcohol <=> Phenylacetaldehyde. Phenylethyl alcohol + NAD+ <=> Phenylacetaldehyde + NADH + H+ (R02611, EC 1.1.1.90). Catalysed by aryl-alcohol dehydrogenase: FFM53_027650.
